Organism: Aggregatibacter segnis ATCC 33393. Proteins placed by automatic annotation (unreviewed entries).

Member: UDP-N-acetylglucosamine diphosphorylase (EC 2.7.7.23); glucosamine-1-phosphate N-acetyltransferase (EC 2.3.1.157). Genes: glmU (HMPREF9064_1819, E6L087)
  N-acetyl-alpha-D-glucosamine 1-phosphate + UTP + H(+) = UDP-N-acetyl-alpha-D-glucosamine + diphosphate [RHEA:13509]
  alpha-D-glucosamine 1-phosphate + acetyl-CoA = N-acetyl-alpha-D-glucosamine 1-phosphate + CoA + H(+) [RHEA:13725]
Member: UDP-3-O-(3-hydroxymyristoyl)glucosamine N-acyltransferase (EC 2.3.1.191). Genes: lpxD (HMPREF9064_0271, E6KVT9)
  a UDP-3-O-[(3R)-3-hydroxyacyl]-alpha-D-glucosamine + a (3R)-hydroxyacyl-[ACP] = a UDP-2-N,3-O-bis[(3R)-3-hydroxyacyl]-alpha-D-glucosamine + holo-[ACP] + H(+) [RHEA:53836]
Member: lipid-A-disaccharide synthase (EC 2.4.1.182). Genes: lpxB (HMPREF9064_0274, E6KVU2)
  a lipid X + a UDP-2-N,3-O-bis[(3R)-3-hydroxyacyl]-alpha-D-glucosamine = a lipid A disaccharide + UDP + H(+) [RHEA:67828]

Pathway: LPS lipid A biosynthesis (bacterial outer membrane biogenesis) in Aggregatibacter segnis ATCC 33393.
